Transport, Outer Membrane in Paludibacterium yongneupense DSM 18731
Subsystem of EMBL GEMs Paludibacterium yongneupense DSM 18731, a genome-scale metabolic model of Paludibacterium yongneupense DSM 18731. It holds 29 reactions and 8 genes.
The model file names no subsystems; reactions are grouped by the subsystem or pathway that their identifiers have in BiGG, VMH, KEGG or MetaCyc, so a group may be only a fragment of its pathway.

reaction | equation | compartment | EC | gene rule | PMID
1,4-alpha-D-glucan transport via diffusion (extracellular to periplasm) irreversible | 1,4-alpha-D-glucan [extracellular space] -> 1,4-alpha-D-glucan [periplasm] | several | 2.4.1.161 | WP_028534177.1 | -
Ketogluconate transport via diffusion  extracellular to periplasm | 2-Dehydro-D-gluconate [extracellular space] <-> 2-Dehydro-D-gluconate [periplasm] | several | - | - | -
3,4DHBZt2 | 3,4-Dihydroxybenzoate [extracellular space] <-> 3,4-Dihydroxybenzoate [periplasm] | several | - | - | -
4-Hydroxybenzoate transport (extracellular) | 4-Hydroxybenzoate [extracellular space] <-> 4-Hydroxybenzoate [periplasm] | several | - | WP_051228981.1 | -
Butanol transport via diffusion (extracellular to periplasm) | Butanol [extracellular space] <-> Butanol [periplasm] | several | - | WP_051228981.1 | -
Benzoate transport via diffusion (extracellular to periplasm) | Benzoate [extracellular space] <-> Benzoate [periplasm] | several | - | WP_051228981.1 | -
CHOLS LPAREN ex RPAREN | Choline sulfate [extracellular space] <-> Choline sulfate [periplasm] | several | - | WP_036664908.1 | -
Cromate transport via diffusion (extracellular to periplasm) | Chromate [extracellular space] <-> Chromate [periplasm] | several | - | WP_051228981.1 | -
Fatty acid (dodecanoate) transport via facilitated irreversible diffusion (extracellular to periplasm) | Dodecanoate (n-C12:0) [extracellular space] -> Dodecanoate (n-C12:0) [periplasm] | several | - | WP_028534260.1 | -
Guanine transport via diffusion (extracellular to periplasm) | Guanine [extracellular space] <-> Guanine [periplasm] | several | - | WP_051228981.1 | -
Hexadecanoate transport via facilitated irreversible diffusion (extracellular to periplasm) | Hexadecanoate (n-C16:0) [extracellular space] -> Hexadecanoate (n-C16:0) [periplasm] | several | - | WP_028534260.1 | -
Hexadecenoate transport via facilitated irreversible diffusion (extracellular to periplasm) | Hexadecenoate (n-C16:1) [extracellular space] -> Hexadecenoate (n-C16:1) [periplasm] | several | - | WP_028534260.1 | -
4-hydroxyphenylacetate transport via diffusion (extracellular to periplasm) | 4-Hydroxyphenylacetate [extracellular space] <-> 4-Hydroxyphenylacetate [periplasm] | several | - | WP_028534716.1 | -
KDO(2)-lipid IV A transport via vector (periplasm to extracellular) | KDO(2)-lipid IV(A) [periplasm] -> KDO(2)-lipid IV(A) [extracellular space] | several | - | - | -
Maltohexaose transport via diffusion (extracellular to periplasm) irreversible | Maltohexaose [extracellular space] -> Maltohexaose [periplasm] | several | - | WP_028534177.1 | -
MaltopentaoseMaltotriose transport via diffusion (extracellular to periplasm) irreversible | Maltopentaose [extracellular space] -> Maltopentaose [periplasm] | several | - | WP_028534177.1 | -
MaltoseMaltotriose transport via diffusion (extracellular to periplasm) irreversible | Maltose [extracellular space] -> Maltose [periplasm] | several | - | WP_028534177.1 | -
Maltotriose transport via diffusion (extracellular to periplasm) irreversible | Maltotriose [extracellular space] -> Maltotriose [periplasm] | several | - | WP_028534177.1 | -
MaltotetraoseMaltotriose transport via diffusion (extracellular to periplasm) irreversible | Maltotetraose [extracellular space] -> Maltotetraose [periplasm] | several | - | WP_028534177.1 | -
Octadecanoate transport via facilitated irreversible diffusion (extracellular to periplasm) | Octadecanoate (n-C18:0) [extracellular space] -> Octadecanoate (n-C18:0) [periplasm] | several | - | WP_028534260.1 | -
Octadecenoate (n-C18:1) transport via facilitated irreversible diffusion (extracellular to periplasm) | Octadecenoate (n-C18:1) [extracellular space] -> Octadecenoate (n-C18:1) [periplasm] | several | - | WP_028534260.1 | -
Oxalate:Formate antiporter (extracellular to periplasm) | Oxalate [extracellular space] <-> Oxalate [periplasm] | several | - | WP_051228981.1 | -
Toluene  outer membrane porin transport | Toluene [extracellular space] <-> Toluene [periplasm] | several | - | WP_051228981.1 | -
Tetradecanoate transport via facilitated irreversible diffusion (extracellular to periplasm) | Tetradecanoate (n-C14:0) [extracellular space] -> Tetradecanoate (n-C14:0) [periplasm] | several | - | WP_028534260.1 | -
Tetradecenoate transport via facilitated irreversible diffusion (extracellular to periplasm) | Tetradecenoate (n-C14:1) [extracellular space] -> Tetradecenoate (n-C14:1) [periplasm] | several | - | WP_028534260.1 | -
Novobiocin transport via diffusion (extracellular to periplasm) | Novobiocin [extracellular space] <-> Novobiocin [periplasm] | several | - | none (spontaneous) | -
Novobiocin transport via TolC system | H+ [periplasm] + Novobiocin [periplasm] -> H+ [cytosol] + Novobiocin [extracellular space] | several | - | WP_028534055.1 and WP_028534056.1 and WP_051229559.1 | -
Rifampin transport via diffusion (extracellular to periplasm) | Rifampin [extracellular space] <-> Rifampin [periplasm] | several | - | none (spontaneous) | -
Rifampin transport via TolC system | H+ [periplasm] + Rifampin [periplasm] -> H+ [cytosol] + Rifampin [extracellular space] | several | - | WP_028534055.1 and WP_028534056.1 and WP_051229559.1 | -

Genes: WP_028534177.1, WP_051228981.1, WP_036664908.1, WP_028534260.1, WP_028534716.1, WP_028534055.1, WP_028534056.1, WP_051229559.1